Pyruvate oxidation in Nautilia profundicola AmH

Genome GCF_000021725.1 (Campylobacterota); 7 of 10 orthologous groups present.

- AcoB, Pyruvate/2-oxoglutarate/acetoin dehydrogenase complex, dehydrogenase (E1) component, beta subunit (COG0022; EC 1.2.4.1): NAMH_RS03820 (WP_012663945.1, 324 aa)
  N(6)-[(R)-lipoyl]-L-lysyl-[protein] + pyruvate + H(+) = N(6)-[(R)-S(8)-acetyldihydrolipoyl]-L-lysyl-[protein] + CO2
- AceF, Pyruvate/2-oxoglutarate dehydrogenase complex, dihydrolipoamide acyltransferase (E2) component (COG0508; EC 2.3.1.12): NAMH_RS03815 (WP_012663814.1, 401 aa)
  N(6)-[(R)-dihydrolipoyl]-L-lysyl-[protein] + acetyl-CoA = N(6)-[(R)-S(8)-acetyldihydrolipoyl]-L-lysyl-[protein] + CoA
- PorA, Pyruvate:ferredoxin oxidoreductase or related 2-oxoacid:ferredoxin oxidoreductase, alpha subunit (COG0674; EC 1.2.7.1): NAMH_RS01200 (WP_015902470.1, 405 aa), NAMH_RS06055 (WP_015902837.1, 377 aa)
  2 oxidized [2Fe-2S]-[ferredoxin] + pyruvate + CoA = 2 reduced [2Fe-2S]-[ferredoxin] + acetyl-CoA + CO2 + H(+)
- PorB, Pyruvate:ferredoxin oxidoreductase or related 2-oxoacid:ferredoxin oxidoreductase, beta subunit (COG1013; EC 1.2.7.1): NAMH_RS01205 (WP_012663892.1, 317 aa), NAMH_RS06050 (WP_012663736.1, 276 aa)
  2 oxidized [2Fe-2S]-[ferredoxin] + pyruvate + CoA = 2 reduced [2Fe-2S]-[ferredoxin] + acetyl-CoA + CO2 + H(+)
- PorG, Pyruvate:ferredoxin oxidoreductase or related 2-oxoacid:ferredoxin oxidoreductase, gamma subunit (COG1014; EC 1.2.7.1): NAMH_RS01190 (WP_012663718.1, 185 aa), NAMH_RS04890 (WP_012663590.1, 174 aa), NAMH_RS06045 (WP_015902168.1, 185 aa)
  2 oxidized [2Fe-2S]-[ferredoxin] + pyruvate + CoA = 2 reduced [2Fe-2S]-[ferredoxin] + acetyl-CoA + CO2 + H(+)
- AcoA, TPP-dependent pyruvate or acetoin dehydrogenase subunit alpha (COG1071; EC 1.2.4.1): NAMH_RS03825 (WP_015902674.1, 323 aa)
  N(6)-[(R)-lipoyl]-L-lysyl-[protein] + pyruvate + H(+) = N(6)-[(R)-S(8)-acetyldihydrolipoyl]-L-lysyl-[protein] + CO2
- PorD, Pyruvate:ferredoxin oxidoreductase or related 2-oxoacid:ferredoxin oxidoreductase, delta subunit (COG1144; EC 1.2.7.1): NAMH_RS01195 (WP_015902393.1, 134 aa)
  2 oxidized [2Fe-2S]-[ferredoxin] + pyruvate + CoA = 2 reduced [2Fe-2S]-[ferredoxin] + acetyl-CoA + CO2 + H(+)
Not found in this genome: PflD (COG1882), AceE (COG2609), PDC1 (COG3961)
